Biotin metabolism in Vibrio parahaemolyticus PCV08 7
Subsystem of AGORA2 Vibrio parahaemolyticus PCV08 7, a genome-scale metabolic model of Vibrio parahaemolyticus PCV08 7, version 2.01. It holds 19 reactions and 13 genes.

reaction | equation | compartment | EC | gene rule | PMID
AOXSr: 8-amino-7-oxononanoate synthase | L-alanine + proton + Pimeloyl-CoA ⇌ 8-Amino-7-oxononanoate + Carbon dioxide + Coenzyme A | cytosol | 2.3.1.47 | - | -
AMAOTr: adenosylmethionine-8-amino-7-oxononanoate transaminase | 8-Amino-7-oxononanoate + S-Adenosyl-L-methionine ⇌ S-Adenosyl-4-methylthio-2-oxobutanoate + 7,8-Diaminononanoate | cytosol | 2.6.1.62 | 1276919.3.3443.peg or 1276919.3.4670.peg | -
DBTS: dethiobiotin synthase | ATP + Carbon dioxide + 7,8-Diaminononanoate → ADP + Dethiobiotin + 3 proton + hydrogenphosphate | cytosol | 6.3.3.3 | 1276919.3.3447.peg | -
BTS4: Biotin synthase | S-Adenosyl-L-methionine + Dethiobiotin + Sulfur → Biotin + 5-Deoxyadenosine + proton + L-methionine | cytosol | 2.8.1.6 | 1276919.3.3444.peg | -
BAAH: Biotin-amide amidohydrolase | Biotin amide + Water ⇌ Biotin + Ammonium | cytosol | - | VPPCV08_RS0118945 or WP_017449459.1 or VPPCV08_RS0107875 | -
BSORx: Biotin sulfoxide reductase | d-biotin d-sulfoxide + proton + Nicotinamide adenine dinucleotide - reduced → Biotin + Water + Nicotinamide adenine dinucleotide | cytosol | 1.-.-.- | VPPCV08_RS0106415 | -
BSORy: Biotin sulfoxide reductase | d-biotin d-sulfoxide + proton + Nicotinamide adenine dinucleotide phosphate - reduced → Biotin + Water + Nicotinamide adenine dinucleotide phosphate | cytosol | 1.-.-.- | VPPCV08_RS0106415 | -
BTNCLi: biotin-carboxyl-carrier-protein:carbon-dioxide ligase (ADP-forming) | Holocarboxylase (biotin covalent bound to Lys residue of apoC) + ATP + Bicarbonate → ADP + Carboxybiotin-carboxyl-carrier protein + proton + hydrogenphosphate | cytosol | - | (VPPCV08_RS0101495 and VPPCV08_RS0101500 and VPPCV08_RS0121365 and unknown gene) or WP_023584678.1 | -
BTND1: Biotinidase (Biotin) | Biocytin + Water → Biotin + L-lysine | cytosol | 3.5.1.12 | VPPCV08_RS0107875 or WP_017449459.1 or VPPCV08_RS0118945 | -
MALCOAMT: Malonyl-CoA methyltransferase BioC | S-Adenosyl-L-methionine + Malonyl-CoA → S-Adenosyl-L-homocysteine + Malonyl-CoA methyl ester | cytosol | 2.1.1.197 | - | -
MALCOACD: Malonyl-CoA condensation catalyzed by FabH | proton + Malonyl-[acyl-carrier protein] + Malonyl-CoA methyl ester → 3-ketoglutaryl-ACP methyl ester + Carbon dioxide + Coenzyme A | cytosol | - | - | -
3OAACPR1: 3-ketoacyl-ACP-reductase (FabG) | 3-ketoglutaryl-ACP methyl ester + proton + Nicotinamide adenine dinucleotide phosphate - reduced → 3-hydroxyglutaryl-ACP methyl ester + Nicotinamide adenine dinucleotide phosphate | cytosol | - | - | -
3HACPR1: 3-hydroxyacyl-ACP-dehydratase (FabZ) | 3-hydroxyglutaryl-ACP methyl ester → Enoylglutaryl-ACP methyl ester + Water | cytosol | - | - | -
EACPR1: Enoyl-ACP-reductase (FabI) | Enoylglutaryl-ACP methyl ester + proton + Nicotinamide adenine dinucleotide phosphate - reduced → Glutaryl-ACP methyl ester + Nicotinamide adenine dinucleotide phosphate | cytosol | - | - | -
GACPCD: Glutaryl-ACP condensation catalyzed by FabB or FabF | Glutaryl-ACP methyl ester + proton + Malonyl-[acyl-carrier protein] → 3-ketopimeloyl-ACP methyl ester + acyl carrier protein + Carbon dioxide | cytosol | - | - | -
3OAACPR2: 3-ketoacyl-ACP-reductase (FabG) | 3-ketopimeloyl-ACP methyl ester + proton + Nicotinamide adenine dinucleotide phosphate - reduced → 3-hydroxypimeloyl-ACP methyl ester + Nicotinamide adenine dinucleotide phosphate | cytosol | - | - | -
3HACPR2: 3-hydroxyacyl-ACP-dehydratase (FabZ) | 3-hydroxypimeloyl-ACP methyl ester → Enoylpimeloyl-ACP methyl ester + Water | cytosol | - | - | -
EACPR2: Enoyl-ACP-reductase (FabI) | Enoylpimeloyl-ACP methyl ester + proton + Nicotinamide adenine dinucleotide phosphate - reduced → Nicotinamide adenine dinucleotide phosphate + Pimeloyl-ACP methyl ester | cytosol | - | - | -
PMACPME: Cleavage of ester from pimeloyl-ACP methyl ester (BioH) | Water + Pimeloyl-ACP methyl ester → proton + methanol + Pimeloyl-ACP | cytosol | 3.1.1.85 | 1276919.3.137_4.peg | -

Genes: 1276919.3.3443.peg, 1276919.3.4670.peg, VPPCV08_RS0118945, WP_017449459.1, VPPCV08_RS0107875, VPPCV08_RS0106415, VPPCV08_RS0101495, VPPCV08_RS0101500, VPPCV08_RS0121365, WP_023584678.1, 1276919.3.3444.peg, 1276919.3.3447.peg, 1276919.3.137_4.peg